Organism: Paracoccidioides brasiliensis. Proteins placed by automatic annotation (unreviewed entries).

Sub-pathway: 5-amino-1-(5-phospho-D-ribosyl)imidazole from N(2)-formyl-N(1)-(5-phospho-D-ribosyl)glycinamide
Step 1 of 2: phosphoribosylformylglycinamidine synthase (EC 6.3.5.3). Genes: PADG_11972 (A0A0A0HWR3)
  N(2)-formyl-N(1)-(5-phospho-beta-D-ribosyl)glycinamide + L-glutamine + ATP + H2O = 2-formamido-N(1)-(5-O-phospho-beta-D-ribosyl)acetamidine + L-glutamate + ADP + phosphate + H(+) [RHEA:17129]
Step 2 of 2: phosphoribosylformylglycinamidine cyclo-ligase (EC 6.3.3.1); phosphoribosylamine--glycine ligase (EC 6.3.4.13). Genes: PADG_06297 (C1GG60)
  2-formamido-N(1)-(5-O-phospho-beta-D-ribosyl)acetamidine + ATP = 5-amino-1-(5-phospho-beta-D-ribosyl)imidazole + ADP + phosphate + H(+) [RHEA:23032]
  5-phospho-beta-D-ribosylamine + glycine + ATP = N(1)-(5-phospho-beta-D-ribosyl)glycinamide + ADP + phosphate + H(+) [RHEA:17453]

Sub-pathway: 5-amino-1-(5-phospho-D-ribosyl)imidazole-4-carboxylate from 5-amino-1-(5-phospho-D-ribosyl)imidazole (carboxylase route)
Step 1 of 1: phosphoribosylaminoimidazole carboxylase (EC 4.1.1.21). Genes: PADG_12229 (A0A0A0HR31)
  5-amino-1-(5-phospho-D-ribosyl)imidazole-4-carboxylate + H(+) = 5-amino-1-(5-phospho-beta-D-ribosyl)imidazole + CO2 [RHEA:10792]

Sub-pathway: 5-amino-1-(5-phospho-D-ribosyl)imidazole-4-carboxamide from 5-amino-1-(5-phospho-D-ribosyl)imidazole-4-carboxylate
Step 2 of 2: adenylosuccinate lyase (EC 4.3.2.2). Genes: PADG_04828 (C1GB27)
  N(6)-(1,2-dicarboxyethyl)-AMP = fumarate + AMP [RHEA:16853]
  (2S)-2-[5-amino-1-(5-phospho-beta-D-ribosyl)imidazole-4-carboxamido]succinate = 5-amino-1-(5-phospho-beta-D-ribosyl)imidazole-4-carboxamide + fumarate [RHEA:23920]

Not placed at a step:
Other members. Genes: PADG_04099 (C1GA13), PADG_04721 (C1GCJ9), PADG_06112 (C1GFS6), PADG_12228 (A0A0A0HTM9)

Pathway: IMP biosynthesis via de novo pathway (purine metabolism) in Paracoccidioides brasiliensis.
